Hormone signaling - Misgurnus anguillicaudatus (oriental weatherfish)
KEGG pathway manu04081
Organism: Misgurnus anguillicaudatus (oriental weatherfish) (Eukaryotes > Animals > Fishes > Cypriniformes)
The steps and any description are KEGG's general ones. This genome's genes are matched to them by orthology.
Class: Environmental Information Processing > Signaling molecules and interaction

Interactions and regulation (reference wiring, genes placed by orthology)
Key: -> activation, -| inhibition, => induced expression, =| repressed expression, --- binding, -+- dissociation, ..> indirect effect, -/- lost interaction, ... state change.
trh -> trhr2/trhra/trhrb
trhr2/trhra/trhrb -> gnaq group (gnaq, gna11b, gna11a, gna14a, gnb1a, gnb1b, gnb2, gnb3a, gnb3b, gnb4b, gnb4a, gnb5b, gnb5a, gng2, gng3, gng5, gng7, gng8, gng10, gng12a, gng13b, gng13a, gngt1, gngt2b, gngt2a, 129441153 [GNA14], 129453541 [GNA15], 129453542 [GNA15], 129453543 [GNA15], 141362490 [GNB5], 129415485 [GNG4], si:dkey-204f11.64, si:ch211-286b5.5)
gnaq group -> plcb1 group (plcb1, plcb4a, plcb2, plcb1l, plcb3, 129429047 [PLCB])
nppa -> npr1b/npr1a; npr3
npr1b/npr1a -> 3',5'-Cyclic GMP
3',5'-Cyclic GMP -> prkg1a group (prkg1a, prkg1b, prkg2l, prkg2, prkg3, 129446552 [PRKG1])
npr3 -> gnai3 group (gnai3, gnai2a, gnai1, gnaia, gnai2b, gnao1a, gnao1b, gnb1a, gnb1b, gnb2, gnb3a, gnb3b, gnb4b, gnb4a, gnb5b, gnb5a, gng2, gng3, gng5, gng7, gng8, gng10, gng12a, gng13b, gng13a, gngt1, gngt2b, gngt2a, 141362490 [GNB5], 129415485 [GNG4], si:dkey-204f11.64, si:ch211-286b5.5)
gnai3 group -| adcy1b group (adcy1b, adcy1a, adcy2a, adcy2b, adcy3b, adcy3a, adcy5, adcy6b, adcy6a, adcy7, adcy8, adcy9a, si:ch211-132f19.7, si:dkey-206f10.1, 129436653 [ADCY9])
adcy1b group -> 3',5'-Cyclic AMP
3',5'-Cyclic AMP -> prkacba group (prkacba, prkacaa, prkacbb, prkacab, 129443123 [PKA])
Urodilatin -> npr3; npr1b/npr1a
ghrh -> ghrhrl
ghrhrl -> gnas group (gnas, gnb1a, gnb1b, gnb2, gnb3a, gnb3b, gnb4b, gnb4a, gnb5b, gnb5a, gng2, gng3, gng5, gng7, gng8, gng10, gng12a, gng13b, gng13a, gngt1, gngt2b, gngt2a, 141362490 [GNB5], 129415485 [GNG4], si:dkey-204f11.64, si:ch211-286b5.5)
gnas group -> adcy1b group
sst1.2/sst1.1/sst5 -> sstr1a group (sstr1a, sstr1b, sstr2a, sstr2b, sstr3a, sst3b, 129421586 [SSTR2], 129436622 [SSTR5])
sstr1a group -> gnai3 group
gnrh3/gnrh2 -> gnrhr4 group (gnrhr4, gnrhr2, gnrhr3, gnrhr1)
gnrhr4 group -> gnaq group; gnas group
crhb group (crhb, crha, ucn1, ucn3l) -> crhr1/crhr2
crhr1/crhr2 -> gnaq group; gnai3 group; gnas group
nppal/nppcl2/nppc -> npr2/129430924 [NPR2]; npr3
npr2/129430924 [NPR2] -> 3',5'-Cyclic GMP
L-Noradrenaline/L-Adrenaline -> adra1aa group (adra1aa, adra1ab, adra1bb, adra1ba, adra1d); adra2a group (adra2a, adra2b, adra2da, adra2db, adra2c, 129446545 [ADRA2B]); adrb1 group (adrb1, adrb2a, adrb2b, adrb3a, adrb3b)
adrb1 group -> gnas group; gnai3 group
adra2a group -> gnai3 group
adra1aa group -> gnaq group
hcrt -> hcrtr2
hcrtr2 -> gnaq group; gnas group
prlh2 -> prlhr2a group (prlhr2a, prlh2r, prlhr2b, 129437321 [PRLHR])
prlhr2a group -> gnaq group; gnai3 group
agt -> agtr1b/agtr1a; agtr2
agtr2 -> gnai3 group
gnai3 group -> nos1
agtr1b/agtr1a -> gnaq group
hamp -| slc40a1/129447796 [SLC40A1]
Dopamine -> drd1a/drd1b; drd2a group (drd2a, drd2b, drd2l, drd3, drd4-rs, drd4b, 129433897 [DRD2], 129434046 [DRD4], 141364354 [DRD4]); the complex of drd1a/drd1b + drd2b group (drd2a, drd2b, drd2l, 129433897 [DRD2])
drd2a group -> gnai3 group
drd1a/drd1b -> gnas group
drd1a/drd1b -> gnaq group
drd1a/drd1b --- drd2b group
pmch -> mchr1b/mchr2b/mchr2a
mchr1b/mchr2b/mchr2a -> gnaq group; gnai3 group
oxt/129413586 [OXT] -> oxtra/oxtrb
oxtra/oxtrb -> gnaq group
avp/129439588 [AVP] -> avpr1ab/avpr1aa; avpr2aa group (avpr2aa, avpr2ab, avpr2l, avpr2b.1)
avpr2aa group -> gnaq group
avpr1ab/avpr1aa -> gnas group
igf1 group (igf1, igf2b, igf2a, 141362456 [IGF2]) -> igf1ra/igf1rb
igf1ra/igf1rb -> irs1 group (irs1, irs4a, irs4b, irs2b)
irs1 group -> pik3ca group (pik3ca, pik3cd, pik3cb, pik3r1, pik3r2, pik3r3b, 129431534 [PIK3CA_B_D])
ins/129436052 [INS] -> insra/insrb
insra/insrb -> irs1 group
gcgra/gcgrb -> gnas group; gnaq group
pdyn -> oprd1b group (oprd1b, oprk1, oprm1, oprl1, 129453084 [OPRK1], 129431394 [OPRL1])
oprd1b group -> gnaq group; gnai3 group
tshba/cga/129431192 [TSHB] -> tshr
tshr -> gnas group; gnaq group
smtla/gh1 -> ghra/129445176 [GHR]
ghra/129445176 [GHR] -> jak2a/jak2b
jak2a/jak2b -> stat5b/stat5a
beta-Endorphin -> oprd1b group
129432781 [IAPP] -> calcr group (calcr, ramp1, ramp2, 129426534 [RAMP3])
calcr group -> gnas group
ghrl -> ghsrb/ghsra/129430424 [GHSR]
ghsrb/ghsra/129430424 [GHSR] -> gnas group; gnaq group
cga -> fshr
fshr -> gnas group
3',5'-Cyclic AMP -> rapgef3/rapgef4a/129450276 [RAPGEF4]
lhb/cga -> lhcgr
lhcgr -> gnas group; gnaq group
alpha-Melanotropin/beta-Melanotropin/gamma-Melanotropin -> mc1r group (mc1r, mc2r, mc3r, mc4r)
mc1r group -> gnas group; gnai3 group; gnaq group
Corticotropin -> mc1r group
129428185 [GUCA2] -> gucy2cb/gucy2ca
gucy2cb/gucy2ca -> 3',5'-Cyclic GMP
ccka/cckb -> cckar/cckbrb
cckar/cckbrb -> gnaq group; gna12a group (gna12a, gna13b, gnb1a, gnb1b, gnb2, gnb3a, gnb3b, gnb4b, gnb4a, gnb5b, gnb5a, gng2, gng3, gng5, gng7, gng8, gng10, gng12a, gng13b, gng13a, gngt1, gngt2b, gngt2a, 129444883 [GNA12], 129444884 [GNA12], 129444885 [GNA12], 129420380 [GNA13], 129420410 [GNA13], 129420411 [GNA13], 129421149 [GNA13], 141362490 [GNB5], 129415485 [GNG4], si:dkey-204f11.64, si:ch211-286b5.5)
gna12a group -> rhocb group (rhocb, rhoab, rhoaa, rhoac, rhoca, 129453223 [RHOA])
gip -> gipr
gipr -> gnas group
prl2 -> prlra
prlra -> jak2a/jak2b
jak2a/jak2b -> stat3/stat5b/stat5a
Triiodothyronine -> thrab/thraa/thrb
vip/vipb -> vipr1b group (vipr1b, ghrhra, vipr1a, ghrhrb)
vipr1b group -> gnas group; gnai3 group; gnaq group
calca/129433929 [CALC] -> calcr
calcr -> gnas group; gnai3 group; gnaq group
Triiodothyronine -> itgav/itgb3b/itgb3a
itgav/itgb3b/itgb3a -> plcb1 group; src
Thyroxine -> itgav/itgb3b/itgb3a
Calcitonin gene-related peptide 1/Calcitonin gene-related peptide 2 -> calcr
Estradiol-17beta -> esr1/esr2b/esr2a; gper1/129425936 [GPER1]
gper1/129425936 [GPER1] -> gnas group
esr1/esr2b/esr2a -> src
src -> pik3ca group
smad1/smad5/smad9 -> smad4b group (smad4b, smad4a, smad10b, smad10a)
pth1b -> pth3r/pth1r
pth3r/pth1r -> gnaq group; gnas group
pthlha/pthlhb/pth4 -> pth3r/pth1r
adipoqa/adipoqb -> adipor1b/adipor1a/adipor2
adipor1b/adipor1a/adipor2 -> appl1
appl1 -> stk11
lepa/lepb -> lepr
lepr -> jak2a/jak2b
thpo -> mpl
mpl -> jak2a/jak2b

Genes
pik3ca (129427196): phosphatidylinositol-4,5-bisphosphate 3-kinase catalytic subunit alpha/beta/delta [K00922; EC 2.7.1.153]
pik3cd (129430971): phosphatidylinositol-4,5-bisphosphate 3-kinase catalytic subunit alpha/beta/delta [K00922; EC 2.7.1.153]
129431534: phosphatidylinositol-4,5-bisphosphate 3-kinase catalytic subunit alpha/beta/delta [K00922; EC 2.7.1.153]
pik3cb (129437443): phosphatidylinositol-4,5-bisphosphate 3-kinase catalytic subunit alpha/beta/delta [K00922; EC 2.7.1.153]
dio1 (129413902): type I thyroxine 5'-deiodinase [K01562; EC 1.21.99.4]
pik3r1 (129441166): phosphoinositide-3-kinase regulatory subunit alpha/beta/delta [K02649]
pik3r2 (129442260): phosphoinositide-3-kinase regulatory subunit alpha/beta/delta [K02649]
pik3r3b (129451059): phosphoinositide-3-kinase regulatory subunit alpha/beta/delta [K02649]
adra1aa (129414039): adrenergic receptor alpha-1A [K04135]
adra1ab (129447145): adrenergic receptor alpha-1A [K04135]
adra1bb (129421882): adrenergic receptor alpha-1B [K04136]
adra1ba (129423225): adrenergic receptor alpha-1B [K04136]
adra1d (129444244): adrenergic receptor alpha-1D [K04137]
adra2a (129454055): adrenergic receptor alpha-2A [K04138]
adra2b (129414536): adrenergic receptor alpha-2B [K04139]
129446545: adrenergic receptor alpha-2B [K04139]
adra2da (129422763): adrenergic receptor alpha-2C [K04140]
adra2db (129423067): adrenergic receptor alpha-2C [K04140]
adra2c (129444341): adrenergic receptor alpha-2C [K04140]
adrb1 (129420855): adrenergic receptor beta-1 [K04141]
adrb2a (129422249): adrenergic receptor beta-2 [K04142]
adrb2b (129423977): adrenergic receptor beta-2 [K04142]
adrb3a (129414652): adrenergic receptor beta-3 [K04143]
adrb3b (129446597): adrenergic receptor beta-3 [K04143]
drd1a (129422924): dopamine receptor D1 [K04144]
drd1b (129424251): dopamine receptor D1 [K04144]
129433897: dopamine receptor D2 [K04145]
drd2a (129437980): dopamine receptor D2 [K04145]
drd2b (129440857): dopamine receptor D2 [K04145]
drd2l (129448916): dopamine receptor D2 [K04145]
drd3 (129426282): dopamine receptor D3 [K04146]
drd4-rs (129431733): dopamine receptor D4 [K04147]
129434046: dopamine receptor D4 [K04147]
drd4b (129451650): dopamine receptor D4 [K04147]
141364354: dopamine receptor D4 [K04147]
agtr1b (129426227): angiotensin II receptor type 1 [K04166]
agtr1a (129442253): angiotensin II receptor type 1 [K04166]
agtr2 (129439436): angiotensin II receptor type 2 [K04167]
cckar (129448688): cholecystokinin A receptor [K04194]
cckbrb (129452069): cholecystokinin A receptor [K04194]
mc1r (129418622): melanocortin 1 receptor [K04199]
mc2r (129448466): melanocortin 2 receptor [K04200]
mc3r (129414661): melanocortin 3 receptor [K04201]
mc4r (129442177): melanocortin 4 receptor [K04202]
oprd1b (129449113): delta-type opioid receptor [K04213]
oprk1 (129442124): kappa-type opioid receptor [K04214]
129453084: kappa-type opioid receptor [K04214]
oprm1 (129416341): mu-type opioid receptor [K04215]
oprl1 (129430737): nociceptin receptor [K04216]
129431394: nociceptin receptor [K04216]
sstr1a (129417937): somatostatin receptor 1 [K04217]
sstr1b (129438220): somatostatin receptor 1 [K04217]
sstr2a (129420932): somatostatin receptor 2 [K04218]
129421586: somatostatin receptor 2 [K04218]
sstr2b (129426575): somatostatin receptor 2 [K04218]
sstr3a (129436160): somatostatin receptor 3 [K04219]
sst3b (129450664): somatostatin receptor 3 [K04219]
129436622: somatostatin receptor type 5 [K04221]
avpr1ab (129432689): arginine vasopressin receptor 1A [K04226]
avpr1aa (129434063): arginine vasopressin receptor 1A [K04226]
avpr2aa (129431105): arginine vasopressin receptor 2 [K04228]
avpr2ab (129431124): arginine vasopressin receptor 2 [K04228]
avpr2l (129431707): arginine vasopressin receptor 2 [K04228]
avpr2b.1 (129450419): arginine vasopressin receptor 2 [K04228]
oxtra (129450162): oxytocin receptor [K04229]
oxtrb (129450728): oxytocin receptor [K04229]
hcrtr2 (129415835): hypocretin (orexin) receptor 2 [K04239]
129425936: G-protein coupled estrogen receptor 1 [K04246]
gper1 (129431744): G-protein coupled estrogen receptor 1 [K04246]
fshr (129421206): follicle stimulating hormone receptor [K04247]
lhcgr (129416123): lutropin-choriogonadotropic hormone receptor [K04248]
tshr (141350452): thyrotropin receptor [K04249]
gnrhr4 (129419852): gonadotropin-releasing hormone receptor [K04280]
gnrhr2 (129447917): gonadotropin-releasing hormone receptor [K04280]
gnrhr3 (129448937): gonadotropin-releasing hormone receptor [K04280]
gnrhr1 (129454909): gonadotropin-releasing hormone receptor [K04280]
trhr2 (129418841): thyrotropin-releasing hormone receptor [K04282]
trhra (129448447): thyrotropin-releasing hormone receptor [K04282]
trhrb (129455882): thyrotropin-releasing hormone receptor [K04282]
ghsrb (129425391): growth hormone secretagogue receptor [K04284]
129430424: growth hormone secretagogue receptor [K04284]
ghsra (129442238): growth hormone secretagogue receptor [K04284]
prlhr2a (129414892): prolactin releasing hormone receptor [K04314]
prlh2r (129418000): prolactin releasing hormone receptor [K04314]
129437321: prolactin releasing hormone receptor [K04314]
prlhr2b (129446598): prolactin releasing hormone receptor [K04314]
mchr1b (129436488): melanin-concentrating hormone receptor 1 [K04320]
prkacba (129427096): protein kinase, cAMP-dependent, catalytic, beta a [K04345; EC 2.7.11.11]
prkacaa (129429457): protein kinase, cAMP-dependent, catalytic, alpha, genome duplicate a isoform X1 [K04345; EC 2.7.11.11]
prkacbb (129443122): protein kinase, cAMP-dependent, catalytic, beta b [K04345; EC 2.7.11.11]
129443123: cAMP-dependent protein kinase catalytic subunit beta [K04345; EC 2.7.11.11]
prkacab (129443886): cAMP-dependent protein kinase catalytic subunit alpha [K04345; EC 2.7.11.11]
gna12a (129432518): guanine nucleotide-binding protein subunit alpha-12a [K04346]
129444883: guanine nucleotide-binding protein subunit alpha-12-like [K04346]
129444884: guanine nucleotide-binding protein subunit alpha-12-like [K04346]
129444885: guanine nucleotide-binding protein subunit alpha-12-like [K04346]
gng12a (129442497): guanine nucleotide-binding protein G(I)/G(S)/G(O) subunit gamma-12a isoform X1 [K04347]
129450276: Rap guanine nucleotide exchange factor 4 [K04351]
rapgef4a (129451945): Rap guanine nucleotide exchange factor 4 [K04351]
jak2a (129423467): tyrosine-protein kinase JAK2a [K04447; EC 2.7.10.2]
jak2b (129441040): tyrosine-protein kinase JAK2 isoform X1 [K04447; EC 2.7.10.2]
smad4b (129439594): mothers against decapentaplegic homolog 4 [K04501]
smad4a (129446398): mothers against decapentaplegic homolog 4 [K04501]
smad10b (129448103): mothers against decapentaplegic homolog 4 [K04501]
smad10a (129454416): mothers against decapentaplegic homolog 4 [K04501]
rhocb (129413969): rho-related GTP-binding protein RhoA-D [K04513]
rhoab (129413970): rho-related GTP-binding protein RhoA-B [K04513]
rhoaa (129414387): rho-related GTP-binding protein RhoA-A [K04513]
rhoac (129431475): rho-related GTP-binding protein RhoA-C [K04513]
rhoca (129450350): ras homolog family member Ca [K04513]
129453223: rho-related GTP-binding protein RhoA-B-like [K04513]
129436052: insulin [K04526]
ins (129440419): insulin [K04526]
insra (129441878): insulin receptor a [K04527; EC 2.7.10.1]
insrb (129454089): insulin receptor b [K04527; EC 2.7.10.1]
gnao1a (129419807): guanine nucleotide binding protein (G protein), alpha activating activity polypeptide O, a isoform X1 [K04534]
gnao1b (129442275): guanine nucleotide binding protein (G protein), alpha activating activity polypeptide O, b [K04534]
gnb1a (129414186): guanine nucleotide-binding protein G(I)/G(S)/G(T) subunit beta-1 [K04536]
gnb1b (129450309): guanine nucleotide binding protein (G protein), beta polypeptide 1b [K04536]
gnb2 (129440443): guanine nucleotide-binding protein G(I)/G(S)/G(T) subunit beta-2 [K04537]
gnb4b (129427514): guanine nucleotide binding protein (G protein), beta polypeptide 4b [K04538]
gnb4a (129442548): guanine nucleotide-binding protein subunit beta-4 [K04538]
gnb5b (129419156): guanine nucleotide-binding protein subunit beta-5b [K04539]
gnb5a (129433101): guanine nucleotide-binding protein subunit beta-5a [K04539]
141362490: guanine nucleotide-binding protein subunit beta-5a [K04539]
gng3 (129424362): guanine nucleotide-binding protein G(I)/G(S)/G(O) subunit gamma-3 [K04540]
129415485: guanine nucleotide-binding protein G(I)/G(S)/G(O) subunit gamma-4 isoform X1 [K04541]
si:dkey-204f11.64 (129434874): guanine nucleotide-binding protein G(I)/G(S)/G(O) subunit gamma-5 [K04542]
gng5 (129442681): guanine nucleotide-binding protein G(I)/G(S)/G(O) subunit gamma-5 [K04542]
si:ch211-286b5.5 (129443920): guanine nucleotide-binding protein G(I)/G(S)/G(O) subunit gamma-5 [K04542]
gng7 (129441921): guanine nucleotide-binding protein G(I)/G(S)/G(O) subunit gamma-7 [K04543]
gng8 (129423632): guanine nucleotide-binding protein G(I)/G(S)/G(O) subunit gamma-8 isoform X1 [K04544]
gng10 (129439565): guanine nucleotide-binding protein G(I)/G(S)/G(O) subunit gamma-10 [K04545]
gng13b (129434194): guanine nucleotide-binding protein G(I)/G(S)/G(O) subunit gamma-13b [K04547]
gng13a (129444988): guanine nucleotide-binding protein G(I)/G(S)/G(O) subunit gamma-13a [K04547]
gngt1 (129455110): guanine nucleotide-binding protein G(T) subunit gamma-T1 [K04548]
gngt2b (129421271): guanine nucleotide-binding protein G(I)/G(S)/G(O) subunit gamma-T2b [K04549]
gngt2a (129423888): guanine nucleotide-binding protein G(I)/G(S)/G(O) subunit gamma-T2a [K04549]
calcr (129455416): calcitonin receptor [K04576]
crhr1 (129436378): corticotropin releasing hormone receptor 1 [K04578]
crhr2 (129442779): corticotropin releasing hormone receptor 2 [K04579]
gipr (129438143): gastric inhibitory polypeptide receptor [K04580]
gcgra (129429418): glucagon receptor [K04583]
gcgrb (129443858): glucagon receptor [K04583]
ghrhrl (129431194): growth hormone releasing hormone receptor [K04584]
pth3r (129421387): parathyroid hormone receptor 1 [K04585]
pth1r (129442783): parathyroid hormone receptor 1 [K04585]
vipr1b (129426087): vasoactive intestinal peptide receptor 1 [K04589]
ghrhra (129441697): vasoactive intestinal peptide receptor 1 [K04589]
vipr1a (129442311): vasoactive intestinal peptide receptor 1 [K04589]
ghrhrb (129450716): vasoactive intestinal peptide receptor 1 [K04589]
gnai3 (129414029): guanine nucleotide-binding protein G(i) subunit alpha isoform X1 [K04630]
gnai2a (129427354): guanine nucleotide-binding protein G(i) subunit alpha-2a [K04630]
gnai1 (129432156): guanine nucleotide-binding protein G(i) subunit alpha-1 [K04630]
gnaia (129433935): guanine nucleotide binding protein (G protein), alpha inhibiting activity polypeptide a [K04630]
gnai2b (129451257): guanine nucleotide-binding protein G(i) subunit alpha-2b [K04630]
gnas (129451214): guanine nucleotide-binding protein G(s) subunit alpha isoform X1 [K04632]
gnaq (129441152): guanine nucleotide-binding protein G(q) subunit alpha isoform X1 [K04634]
gna11b (129443147): guanine nucleotide-binding protein subunit alpha-11b [K04635]
gna11a (129453546): guanine nucleotide-binding protein subunit alpha-11a isoform X1 [K04635]
gna14a (129413632): guanine nucleotide-binding protein subunit alpha-14 [K04636]
129441153: guanine nucleotide-binding protein subunit alpha-14-like [K04636]
129453541: guanine nucleotide-binding protein subunit alpha-11-like isoform X1 [K04637]
129453542: guanine nucleotide-binding protein subunit alpha-11-like [K04637]
129453543: guanine nucleotide-binding protein subunit alpha-11-like isoform X1 [K04637]
129420380: guanine nucleotide-binding protein subunit alpha-13-like [K04639]
129420410: guanine nucleotide-binding protein subunit alpha-13-like [K04639]
129420411: guanine nucleotide-binding protein subunit alpha-13-like [K04639]
129421149: guanine nucleotide-binding protein subunit alpha-13-like [K04639]
gna13b (129433978): guanine nucleotide-binding protein subunit alpha-13b [K04639]
amh (129454054): anti-mullerian hormone [K04665]
bmpr1aa (129415634): bone morphogenetic protein receptor, type IAa isoform X1 [K04673; EC 2.7.11.30]
bmpr1ab (129420308): bone morphogenetic protein receptor, type IAb isoform X1 [K04673; EC 2.7.11.30]
acvr1l (129442890): activin receptor type-1 [K04675; EC 2.7.11.30]
129451718: activin receptor type-1-like [K04675; EC 2.7.11.30]
smad1 (129444445): mothers against decapentaplegic homolog 1 [K04676]
stat3 (129436249): signal transducer and activator of transcription 3 isoform X1 [K04692]
mchr2b (129421832): melanin-concentrating hormone receptor 2 [K05054]
mchr2a (129448244): melanin-concentrating hormone receptor 2 [K05054]
mchr2a (141361775): melanin-concentrating hormone receptor 2 [K05054]
lepr (129450111): leptin receptor isoform X1 [K05062]
ghra (129413576): growth hormone receptor [K05080]
129445176: growth hormone receptor [K05080]
prlra (129423884): prolactin receptor [K05081]
mpl (129449971): thrombopoietin receptor [K05082]
igf1ra (129418564): insulin-like growth factor 1a receptor isoform X1 [K05087; EC 2.7.10.1]
igf1rb (129420648): insulin-like growth factor 1b receptor isoform X1 [K05087; EC 2.7.10.1]
ccka (129448342): cholecystokinin [K05226]
cckb (129454594): cholecystokinin [K05226]
pomca (129417015): proopiomelanocortin [K05228]
pomcb (129429585): proopiomelanocortin [K05228]
pmch (129432216): pro-melanin-concentrating hormone [K05229]
sst1.2 (129438354): somatostatin [K05237]
sst1.1 (129438357): somatostatin [K05237]
sst5 (129446231): somatostatin [K05237]
avp (129413585): arginine vasopressin [K05242]
129439588: arginine vasopressin [K05242]
129413586: oxytocin-neurophysin 1 [K05243]
oxt (129440762): oxytocin-neurophysin 1 [K05243]
hcrt (129436246): hypocretin (orexin) neuropeptide [K05246]
129431192: thyrotropin subunit beta [K05251]
tshba (129450764): thyrotropin subunit beta [K05251]
gnrh3 (129417414): gonadotropin-releasing hormone [K05252]
gnrh2 (129423970): gonadotropin-releasing hormone [K05252]
trh (129414014): thyrotropin-releasing hormone [K05253]
ghrl (129450557): ghrelin [K05254]
crhb (129426244): corticotropin-releasing hormone [K05256]
crha (129442913): corticotropin-releasing hormone [K05256]
ucn3l (129432254): urocortin 2/3 [K05257]
gip (129420386): gastric inhibitory polypeptide [K05258]
ghrh (129427669): growth hormone-releasing hormone [K05260]
pth1b (129450793): parathyroid hormone [K05261]
vip (129416849): vasoactive intestinal peptide [K05264]
vipb (129427169): vasoactive intestinal peptide [K05264]
mlnr (129437668): motilin receptor [K05266]
prlh2 (129425640): prolactin-releasing peptide [K05269]
lepa (129419697): leptin [K05424]
lepb (129432777): leptin [K05424]
epoa (129439730): erythropoietin [K05437]
epob (129447056): erythropoietin [K05437]
smtla (129419308): growth hormone [K05438]
gh1 (129436389): growth hormone [K05438]
prl2 (129432418): prolactin [K05439]
igf1 (129432217): insulin-like growth factor 1 [K05459]
thrab (129420431): thyroid hormone receptor alpha isoform X1 [K05547]
thraa (129434474): thyroid hormone receptor alpha-A isoform X1 [K05547]
src (129430577): proto-oncogene tyrosine-protein kinase Src isoform X1 [K05704; EC 2.7.10.2]
plcb1 (129417024): phosphatidylinositol phospholipase C, beta [K05858; EC 3.1.4.11]
plcb4a (129417710): phosphatidylinositol phospholipase C, beta [K05858; EC 3.1.4.11]
plcb2 (129418045): phosphatidylinositol phospholipase C, beta [K05858; EC 3.1.4.11]
129429047: phosphatidylinositol phospholipase C, beta [K05858; EC 3.1.4.11]
plcb1l (129429049): phosphatidylinositol phospholipase C, beta [K05858; EC 3.1.4.11]
plcb3 (129448921): phosphatidylinositol phospholipase C, beta [K05858; EC 3.1.4.11]
itgav (129451593): integrin alpha-V isoform X1 [K06487]
itgb3b (129420921): integrin beta-3b [K06493]
itgb3a (129436321): integrin beta-3a isoform X1 [K06493]
thpo (129442458): thrombopoietin [K06854]
irs4a (129423659): insulin receptor substrate 2 [K07187]
irs4b (129448490): insulin receptor substrate 2 [K07187]
irs2b (129451750): insulin receptor substrate 2 [K07187]
adipoqa (129426368): adiponectin [K07296]
adipoqb (129442567): adiponectin [K07296]
adipor1b (129414699): adiponectin receptor [K07297]
adipor1a (129427149): adiponectin receptor [K07297]
adipor2 (129432690): adiponectin receptor [K07297]
stk11 (129441522): serine/threonine-protein kinase STK11 [K07298; EC 2.7.11.1]
prkg1a (129415687): cGMP-dependent protein kinase 1a isoform X1 [K07376; EC 2.7.11.12]
prkg1b (129420700): cGMP-dependent protein kinase 1 isoform X1 [K07376; EC 2.7.11.12]
129446552: cGMP-dependent protein kinase 1-like isoform X1 [K07376; EC 2.7.11.12]
gnb3a (129447878): guanine nucleotide-binding protein G(I)/G(S)/G(T) subunit beta-3a [K07825]
gnb3b (129455248): guanine nucleotide-binding protein G(I)/G(S)/G(T) subunit beta-3b [K07825]
gng2 (129415426): guanine nucleotide-binding protein G(I)/G(S)/G(O) subunit gamma-2 [K07826]
rapgef3 (129430871): Rap guanine nucleotide exchange factor 3 [K08014]
129432781: islet amyloid polypeptide [K08039]
adcy1b (129424293): adenylate cyclase type 1-like [K08041; EC 4.6.1.1]
adcy1a (129429335): adenylate cyclase type 1 [K08041; EC 4.6.1.1]
adcy2a (129447712): adenylate cyclase type 2 isoform X1 [K08042; EC 4.6.1.1]
adcy2b (129454869): adenylate cyclase type 2b isoform X1 [K08042; EC 4.6.1.1]
adcy3b (129429917): adenylate cyclase type 3-like isoform X1 [K08043; EC 4.6.1.1]
adcy3a (129449272): adenylate cyclase type 3 isoform X1 [K08043; EC 4.6.1.1]
adcy5 (129451616): adenylate cyclase type 5 isoform X1 [K08045; EC 4.6.1.1]
adcy6b (129430536): adenylate cyclase type 6 [K08046; EC 4.6.1.1]
adcy6a (129430578): adenylate cyclase type 6 isoform X1 [K08046; EC 4.6.1.1]
adcy7 (129444859): adenylate cyclase type 7 isoform X1 [K08047; EC 4.6.1.1]
si:ch211-132f19.7 (129417181): adenylate cyclase type 8 isoform X1 [K08048; EC 4.6.1.1]
si:dkey-206f10.1 (129429475): adenylate cyclase type 8 isoform X1 [K08048; EC 4.6.1.1]
adcy8 (129442933): adenylate cyclase type 8 isoform X1 [K08048; EC 4.6.1.1]
129436653: LOW QUALITY PROTEIN: adenylate cyclase type 9-like [K08049; EC 4.6.1.1]
adcy9a (129453161): adenylate cyclase type 9 [K08049; EC 4.6.1.1]
slc16a10 (129429247): MFS transporter, MCT family, solute carrier family 16 (monocarboxylic acid transporters), member 10 [K08187]
slc16a2 (129422137): MFS transporter, MCT family, solute carrier family 16 (monocarboxylic acid transporters), member 2 [K08231]
thrb (129455549): thyroid hormone receptor beta isoform X1 [K08362]
ramp1 (129452015): receptor activity-modifying protein 1 [K08447]
ramp2 (129433658): receptor activity modifying protein 2 [K08448]
ramp2 (129433793): receptor activity modifying protein 2 [K08448]
129426534: receptor activity modifying protein 3 [K08449]
lhb (129451851): lutropin subunit beta [K08521]
cga (129417427): glycoprotein hormones alpha chain [K08522]
esr1 (129428944): estrogen receptor [K08550]
esr2b (129416084): estrogen receptor 2b [K08551]
esr2a (129429981): estrogen receptor 2a isoform X1 [K08551]
appl1 (129427522): DCC-interacting protein 13 alpha [K08733]
slco1e1 (129432040): solute carrier organic anion transporter family, member 1C [K08747]
129432042: solute carrier organic anion transporter family, member 1C [K08747]
slco1c1 (129432302): solute carrier organic anion transporter family, member 1C [K08747]
slco1d1 (129432421): solute carrier organic anion transporter family, member 1C [K08747]
agt (129416771): angiotensinogen [K09821]
stat5b (129420458): signal transducer and activator of transcription 5B [K11224]
stat5a (129436250): signal transducer and activator of transcription 5A isoform X1 [K11224]
gucy2cb (129420679): guanylyl cyclase C isoform X1 [K12320; EC 4.6.1.2]
gucy2ca (129436817): guanylyl cyclase C isoform X1 [K12320; EC 4.6.1.2]
npr1b (129448097): atrial natriuretic peptide receptor 1 [K12323; EC 4.6.1.2]
npr1a (129454998): atrial natriuretic peptide receptor 1 [K12323; EC 4.6.1.2]
129430924: atrial natriuretic peptide receptor 1 [K12324; EC 4.6.1.2]
npr2 (129441171): LOW QUALITY PROTEIN: atrial natriuretic peptide receptor 2 [K12324; EC 4.6.1.2]
npr3 (129440557): atrial natriuretic peptide clearance receptor [K12325]
129433929: calcitonin [K12332]
calca (129441906): calcitonin [K12332]
nppa (129414961): natriuretic peptide A [K12334]
nppal (129414964): natriuretic peptide C [K12336]
nppcl2 (129430858): natriuretic peptide C [K12336]
nppc (129452632): natriuretic peptide C [K12336]
nos1 (129439681): nitric oxide synthase, brain [K13240; EC 1.14.13.39]
bmpr1ba (129439597): bone morphogenetic protein receptor type-1B [K13578; EC 2.7.11.30]
bmpr1bb (129446390): bone morphogenetic protein receptor, type IBb isoform X1 [K13578; EC 2.7.11.30]
igf2b (129434027): insulin-like growth factor 2 [K13769]
igf2a (129447262): insulin-like growth factor 2 [K13769]
141362456: insulin-like growth factor 2 [K13769]
129447796: solute carrier family 40 (iron-regulated transporter), member 1 [K14685]
slc40a1 (141350159): solute carrier family 40 (iron-regulated transporter), member 1 [K14685]
hephl1a (129437438): hephaestin [K14735; EC 1.16.3.1]
pdyn (129431444): proenkephalin B (prodynorphin) [K15840]
irs1 (129438351): insulin receptor substrate 1 [K16172]
smad5 (129422413): mothers against decapentaplegic homolog 5 [K16790]
smad9 (129446776): mothers against decapentaplegic homolog 9 [K16791]
dio2 (129417842): type II thyroxine 5'-deiodinase [K17904; EC 1.21.99.4]
prkg2l (129415953): cGMP-dependent protein kinase 2 [K19477; EC 2.7.11.12]
prkg2 (129440528): cGMP-dependent protein kinase 2 isoform X1 [K19477; EC 2.7.11.12]
prkg3 (141350503): cGMP-dependent protein kinase 2 [K19477; EC 2.7.11.12]
pthlha (129432026): parathyroid hormone-related hormone [K22608]
pthlhb (129433981): parathyroid hormone-related hormone [K22608]
pth4 (129453260): parathyroid hormone-related hormone [K22608]
hamp (129448220): hepcidin [K23106]
ucn1 (129429107): urocortin [K23142]
129428185: guanylate cyclase activator 2 [K25556]
